Carbohydrate-active enzymes of one genome, by CAZy family (locus or protein name [GenBank protein]).
Glycoside Hydrolases (GH) in 46 proteins; GlycosylTransferases (GT) in 24 proteins; Polysaccharide Lyases (PL) in 12 proteins; Carbohydrate Esterases (CE) in 4 proteins; Auxiliary Activitys (AA) in 2 proteins; Carbohydrate-Binding Modules (CBM) in 17 proteins

GH1
  ITG09_21335 (AscB) [UPR53932.1]
  ITG09_22730 [UPR54192.1]
  ITG09_21275 [UPR53920.1]
GH2
  ITG09_12785 (EbgA) [UPR51569.1]
  ITG09_12805 [UPR51573.1]
GH3
  ITG09_03195 (NagZ) [UPR52671.1]
GH4
  ITG09_21540 [UPR53970.1]
GH5
  ITG09_05440 [UPR53068.1]
GH9
  ITG09_13270 [UPR51658.1]
GH13
  ITG09_12515 (TreC) [UPR51516.1]
  ITG09_20795 [UPR53829.1]
  ITG09_19680 [UPR55144.1]
  ITG09_20050 [UPR53684.1]
  ITG09_00525 [UPR52202.1]
GH18+CBM5
  ITG09_22550 [UPR54159.1]
GH18+CBM5+CBM73
  ITG09_07910 [UPR53534.1]
GH19+CBM5
  ITG09_03645 [UPR52750.1]
GH20
  ITG09_13280 [UPR51660.1]
  ITG09_04365 [UPR52869.1]
  ITG09_21705 [UPR54001.1]
GH23
  ITG09_12935 [UPR51595.1]
  ITG09_10360 [UPR51111.1]
  ITG09_03265 [UPR53577.1]
  ITG09_03225 [UPR52677.1]
  ITG09_03860 (MltF) [UPR52792.1]
  ITG09_13985 (MltC) [UPR51784.1]
GH23+CBM50+CBM50+CBM50
  ITG09_12290 [UPR51472.1]
GH32
  ITG09_05430 [UPR53066.1]
GH36
  ITG09_12840 [UPR51580.1]
GH38
  ITG09_18635 (MngB) [UPR54951.1]
GH73
  ITG09_04580 (FlgJ) [UPR52912.1]
GH77
  ITG09_20690 (MalQ) [UPR53808.1]
GH94
  ITG09_22740 [UPR54194.1]
  ITG09_13285 [UPR51661.1]
GH102
  ITG09_03945 (MltA) [UPR52806.1]
GH103
  ITG09_11730 [UPR51362.1]
GH116
  ITG09_22750 [UPR54196.1]
GH181
  ITG09_15160 [UPR51988.1]
GHnc
  ITG09_08650 [UPR50795.1]
  ITG09_13520 [UPR51707.1]
  ITG09_10915 (MltG) [UPR51219.1]
  ITG09_04095 [UPR52835.1]
GT1
  ITG09_02270 [UPR52498.1]
GT2
  ITG09_05535 [UPR53086.1]
  ITG09_01225 [UPR52324.1]
  ITG09_06860 [UPR53336.1]
  ITG09_10310 [UPR51101.1]
  ITG09_04440 [UPR52884.1]
  ITG09_01220 [UPR52323.1]
  ITG09_21045 [UPR53876.1]
  ITG09_01445 [UPR52364.1]
GT4
  ITG09_05530 [UPR53085.1]
  ITG09_01460 [UPR52367.1]
GT5
  ITG09_10620 (GlgA) [UPR51160.1]
GT9
  ITG09_01290 (WaaF) [UPR52336.1]
  ITG09_01230 [UPR53566.1]
GT19
  ITG09_12335 (LpxB) [UPR51481.1]
GT28
  ITG09_02745 (MurG) [UPR52586.1]
GT30
  ITG09_01285 (WaaA) [UPR52335.1]
GT35
  ITG09_20695 [UPR53809.1]
GT51
  ITG09_13335 (MrcB) [UPR51671.1]
  ITG09_14915 [UPR51940.1]
GT119
  ITG09_02740 (FtsW) [UPR52585.1]
  ITG09_04100 (RodA) [UPR52836.1]
GTnc
  ITG09_18215 [UPR54882.1]
  ITG09_01260 (PseG) [UPR52330.1]
PL6
  ITG09_09415 [UPR50935.1]
PL7
  ITG09_09470 [UPR50946.1]
  ITG09_17335 [UPR54718.1]
  ITG09_18660 [UPR54956.1]
  ITG09_03805 [UPR52781.1]
PL7+PL7
  ITG09_09490 [UPR50950.1]
PL15
  ITG09_09505 [UPR50952.1]
PL17
  ITG09_09565 [UPR50964.1]
  ITG09_09570 [UPR50965.1]
  ITG09_20345 [UPR53743.1]
CE4
  ITG09_22905 (PuuE) [UPR54227.1]
CE9
  ITG09_11955 (NagA) [UPR51405.1]
  ITG09_15180 (NagA) [UPR51992.1]
CE11
  ITG09_02770 (LpxC) [UPR52591.1]
AA10+CBM5
  ITG09_07735 [UPR53607.1]
AA10+CBM73
  ITG09_16235 (GbpA) [UPR54505.1]
CBM5+GH18+CBM5
  ITG09_18960 [UPR55013.1]
CBM32+PL7
  ITG09_06650 [UPR53302.1]
  ITG09_09485 [UPR50949.1]
CBM41+CBM48+GH13
  ITG09_20800 (PulA) [UPR55227.1]
CBM48+GH13
  ITG09_20685 (GlgB) [UPR53807.1]
  ITG09_20815 (GlgX) [UPR53832.1]
CBM50
  ITG09_00265 [UPR52151.1]
  ITG09_13645 (NlpD) [UPR51721.1]
CBM50+CBM50+CBM50
  ITG09_01680 [UPR52395.1]

Name of this entry: Vibrio cyclitrophicus ED287.